A KEGG organism pathway
Organism: Candidatus Fermentithermobacillus carboniphilus (Prokaryotes > Bacteria > other Bacillota > Fermentithermobacillus)
Derived from the reference map by orthology, which does not show that the pathway is active here.
Only part of this genome's gene assignments is listed here.

Genes
ligA (IMF26_08125): DNA ligase (NAD+) [K01972; EC 6.5.1.2]
polA (IMF26_08435): DNA polymerase I [K02335; EC 2.7.7.7]
IMF26_03190: DNA-3-methyladenine glycosylase [K03652; EC 3.2.2.21]

The pathway described above: Base excision repair - Candidatus Fermentithermobacillus carboniphilus
KEGG pathway fcz03410
Class: Genetic Information Processing > Replication and repair
